Organism: Achromobacter animicus. Proteins placed by automatic annotation (unreviewed entries).

Sub-pathway: GDP-L-fucose from GDP-alpha-D-mannose
Step 2 of 2: GDP-L-fucose synthase (EC 1.1.1.271). Genes: fcl (LMG26690_05381, A0A6S7AL48)
  GDP-beta-L-fucose + NADP(+) = GDP-4-dehydro-alpha-D-rhamnose + NADPH + H(+) [RHEA:18885]

Pathway: GDP-L-fucose biosynthesis via de novo pathway (nucleotide-sugar biosynthesis) in Achromobacter animicus.
